Organism: Arabidopsis thaliana
Source: MapMan bin assignment (MapMan store resource 532)

Genes assigned to this bin (2):
- PMD1 (Tropomyosin-like protein)
- PMD2 (Tropomyosin-like protein)

MapMan bin: Cell division > mitochondrion/peroxisome binary fission > fission factor (PMD)
Identifier: 13.6.3
Parent bin: Cell division > mitochondrion/peroxisome binary fission
